Zpz_sc01013.1.g00090.1.am.mk targets (part 6 of 7)
Zoysia pacifica, PlantRegMap

Method: promoter motif matches that lie in conserved elements or pass the FunTFBS conservation filter

Targets with a motif in a conserved element, continued:
Zpz_sc01485.1.g00170.1.am.mk Zpz_sc01486.1.g00010.1.sm.mkhc Zpz_sc01489.1.g00200.1.am.mk Zpz_sc01491.1.g00090.1.am.mkhc Zpz_sc01494.1.g00130.1.sm.mkhc Zpz_sc01496.1.g00080.1.sm.mkhc Zpz_sc01498.1.g00040.1.sm.mk Zpz_sc01500.1.g00030.1.sm.mk Zpz_sc01502.1.g00050.1.am.mkhc Zpz_sc01502.1.g00060.1.sm.mk Zpz_sc01502.1.g00200.1.am.mk Zpz_sc01502.1.g00210.1.am.mk Zpz_sc01503.1.g00010.1.am.mk Zpz_sc01506.1.g00040.1.am.mkhc Zpz_sc01506.1.g00050.1.sm.mk Zpz_sc01507.1.g00040.1.sm.mkhc Zpz_sc01508.1.g00020.1.es.mkhc Zpz_sc01509.1.g00020.1.es.mkhc Zpz_sc01509.1.g00150.1.am.mkhc Zpz_sc01510.1.g00030.1.am.mk Zpz_sc01510.1.g00090.1.sm.mkhc Zpz_sc01510.1.g00100.1.sm.mkhc Zpz_sc01511.1.g00010.1.am.mk Zpz_sc01511.1.g00030.1.am.mk Zpz_sc01511.1.g00040.1.sm.mk
Zpz_sc01515.1.g00010.1.sm.mkhc Zpz_sc01515.1.g00100.1.sm.mkhc Zpz_sc01516.1.g00090.1.sm.mkhc Zpz_sc01517.1.g00030.1.sm.mkhc Zpz_sc01523.1.g00100.1.sm.mkhc Zpz_sc01524.1.g00050.1.am.mk Zpz_sc01525.1.g00160.1.sm.mk Zpz_sc01525.1.g00170.1.sm.mkhc Zpz_sc01526.1.g00090.1.sm.mk Zpz_sc01526.1.g00150.1.am.mk Zpz_sc01526.1.g00160.1.sm.mkhc Zpz_sc01527.1.g00110.1.sm.mkhc Zpz_sc01527.1.g00160.1.sm.mkhc Zpz_sc01528.1.g00070.1.am.mk Zpz_sc01529.1.g00010.1.sm.mk Zpz_sc01531.1.g00020.1.sm.mkhc Zpz_sc01531.1.g00030.1.am.mk Zpz_sc01533.1.g00060.1.sm.mk Zpz_sc01533.1.g00070.1.am.mk Zpz_sc01533.1.g00080.1.am.mk Zpz_sc01534.1.g00020.1.am.mk Zpz_sc01534.1.g00080.1.sm.mkhc Zpz_sc01536.1.g00010.1.sm.mk Zpz_sc01536.1.g00080.1.sm.mkhc Zpz_sc01536.1.g00090.1.sm.mk
Zpz_sc01536.1.g00120.1.sm.mkhc Zpz_sc01537.1.g00030.1.sm.mkhc Zpz_sc01539.1.g00040.1.sm.mkhc Zpz_sc01540.1.g00090.1.sm.mkhc Zpz_sc01543.1.g00040.1.am.mk Zpz_sc01543.1.g00050.1.sm.mk Zpz_sc01544.1.g00010.1.sm.mk Zpz_sc01546.1.g00040.1.am.mkhc Zpz_sc01547.1.g00030.1.am.mkhc Zpz_sc01547.1.g00050.1.sm.mk Zpz_sc01547.1.g00090.1.am.mk Zpz_sc01547.1.g00110.1.am.mk Zpz_sc01547.1.g00120.1.sm.mkhc Zpz_sc01547.1.g00190.1.am.mk Zpz_sc01548.1.g00140.1.am.mk Zpz_sc01551.1.g00100.1.am.mk Zpz_sc01551.1.g00120.1.am.mk Zpz_sc01551.1.g00130.1.sm.mkhc Zpz_sc01553.1.g00170.1.am.mk Zpz_sc01554.1.g00070.1.am.mkhc Zpz_sc01555.1.g00020.1.am.mk Zpz_sc01555.1.g00070.1.sm.mkhc Zpz_sc01555.1.g00100.1.sm.mk Zpz_sc01556.1.g00120.1.sm.mkhc Zpz_sc01556.1.g00130.1.sm.mkhc
Zpz_sc01556.1.g00180.1.am.mk Zpz_sc01556.1.g00190.1.am.mk Zpz_sc01559.1.g00010.1.am.mk Zpz_sc01559.1.g00020.1.sm.mk Zpz_sc01559.1.g00030.1.sm.mkhc Zpz_sc01559.1.g00080.1.am.mk Zpz_sc01559.1.g00210.1.sm.mkhc Zpz_sc01559.1.g00240.1.am.mk Zpz_sc01561.1.g00020.1.sm.mk Zpz_sc01561.1.g00050.1.sm.mk Zpz_sc01562.1.g00080.1.am.mk Zpz_sc01565.1.g00100.1.sm.mk Zpz_sc01568.1.g00010.1.am.mk Zpz_sc01568.1.g00020.1.am.mk Zpz_sc01569.1.g00030.1.am.mk Zpz_sc01576.1.g00190.1.am.mk Zpz_sc01577.1.g00090.1.am.mkhc Zpz_sc01578.1.g00010.1.sm.mk Zpz_sc01578.1.g00020.1.sm.mk Zpz_sc01578.1.g00050.1.sm.mk Zpz_sc01579.1.g00080.1.sm.mkhc Zpz_sc01579.1.g00090.1.sm.mkhc Zpz_sc01579.1.g00130.1.sm.mkhc Zpz_sc01580.1.g00030.1.am.mk Zpz_sc01581.1.g00040.1.am.mkhc
Zpz_sc01581.1.g00160.1.sm.mkhc Zpz_sc01582.1.g00060.1.am.mk Zpz_sc01583.1.g00020.1.am.mk Zpz_sc01584.1.g00140.1.am.mk Zpz_sc01591.1.g00170.1.am.mk Zpz_sc01592.1.g00050.1.am.mkhc Zpz_sc01596.1.g00070.1.sm.mkhc Zpz_sc01597.1.g00030.1.sm.mk Zpz_sc01602.1.g00010.1.sm.mk Zpz_sc01602.1.g00090.1.sm.mkhc Zpz_sc01602.1.g00150.1.es.mkhc Zpz_sc01602.1.g00160.1.am.mk Zpz_sc01602.1.g00220.1.am.mk Zpz_sc01602.1.g00230.1.am.mk Zpz_sc01603.1.g00020.1.sm.mkhc Zpz_sc01603.1.g00060.1.sm.mkhc Zpz_sc01603.1.g00070.1.am.mk Zpz_sc01603.1.g00080.1.am.mk Zpz_sc01605.1.g00030.1.sm.mk Zpz_sc01605.1.g00150.1.am.mk Zpz_sc01606.1.g00090.1.sm.mk Zpz_sc01607.1.g00080.1.sm.mkhc Zpz_sc01607.1.g00100.1.am.mk Zpz_sc01608.1.g00070.1.es.mkhc Zpz_sc01610.1.g00080.1.am.mk
Zpz_sc01610.1.g00120.1.sm.mk Zpz_sc01610.1.g00140.1.am.mkhc Zpz_sc01611.1.g00010.1.sm.mkhc Zpz_sc01611.1.g00150.1.am.mk Zpz_sc01618.1.g00190.1.sm.mkhc Zpz_sc01619.1.g00060.1.sm.mk Zpz_sc01619.1.g00080.1.sm.mkhc Zpz_sc01624.1.g00030.1.es.mkhc Zpz_sc01624.1.g00080.1.sm.mkhc Zpz_sc01627.1.g00010.1.am.mk Zpz_sc01627.1.g00170.1.am.mk Zpz_sc01627.1.g00180.1.am.mk Zpz_sc01630.1.g00090.1.sm.mkhc Zpz_sc01633.1.g00120.1.am.mk Zpz_sc01633.1.g00180.1.sm.mkhc Zpz_sc01635.1.g00030.1.sm.mk Zpz_sc01635.1.g00050.1.sm.mk Zpz_sc01638.1.g00080.1.sm.mkhc Zpz_sc01643.1.g00080.1.sm.mkhc Zpz_sc01645.1.g00010.1.am.mk Zpz_sc01645.1.g00080.1.sm.mk Zpz_sc01647.1.g00030.1.sm.mkhc Zpz_sc01647.1.g00190.1.sm.mkhc Zpz_sc01655.1.g00060.1.sm.mkhc Zpz_sc01655.1.g00100.1.am.mk
Zpz_sc01656.1.g00020.1.sm.mk Zpz_sc01656.1.g00040.1.sm.mkhc Zpz_sc01657.1.g00100.1.sm.mk Zpz_sc01657.1.g00190.1.am.mk Zpz_sc01660.1.g00080.1.sm.mkhc Zpz_sc01662.1.g00100.1.sm.mk Zpz_sc01662.1.g00120.1.sm.mkhc Zpz_sc01662.1.g00140.1.am.mk Zpz_sc01662.1.g00150.1.sm.mkhc Zpz_sc01662.1.g00160.1.sm.mk Zpz_sc01668.1.g00010.1.am.mk Zpz_sc01668.1.g00210.1.am.mk Zpz_sc01670.1.g00120.1.sm.mk Zpz_sc01674.1.g00020.1.am.mk Zpz_sc01676.1.g00200.1.am.mkhc Zpz_sc01677.1.g00130.1.am.mkhc Zpz_sc01678.1.g00060.1.am.mk Zpz_sc01680.1.g00060.1.am.mk Zpz_sc01680.1.g00070.1.am.mk Zpz_sc01680.1.g00080.1.am.mk Zpz_sc01680.1.g00190.1.am.mk Zpz_sc01681.1.g00050.1.sm.mk Zpz_sc01682.1.g00080.1.sm.mk Zpz_sc01682.1.g00090.1.am.mk Zpz_sc01683.1.g00170.1.es.mkhc
Zpz_sc01684.1.g00070.1.sm.mkhc Zpz_sc01685.1.g00080.1.sm.mkhc Zpz_sc01686.1.g00030.1.am.mkhc Zpz_sc01687.1.g00150.1.sm.mkhc Zpz_sc01689.1.g00120.1.sm.mk Zpz_sc01689.1.g00140.1.am.mkhc Zpz_sc01689.1.g00150.1.sm.mkhc Zpz_sc01689.1.g00190.1.am.mk Zpz_sc01694.1.g00020.1.sm.mkhc Zpz_sc01694.1.g00050.1.sm.mkhc Zpz_sc01694.1.g00060.1.sm.mkhc Zpz_sc01694.1.g00160.1.sm.mk Zpz_sc01694.1.g00180.1.sm.mkhc Zpz_sc01696.1.g00140.1.am.mk Zpz_sc01696.1.g00150.1.sm.mk Zpz_sc01696.1.g00210.1.sm.mkhc Zpz_sc01697.1.g00070.1.am.mkhc Zpz_sc01697.1.g00140.1.am.mk Zpz_sc01697.1.g00180.1.sm.mkhc Zpz_sc01699.1.g00110.1.sm.mkhc Zpz_sc01699.1.g00180.1.am.mk Zpz_sc01699.1.g00190.1.am.mk Zpz_sc01700.1.g00070.1.sm.mk Zpz_sc01700.1.g00080.1.am.mk Zpz_sc01701.1.g00060.1.sm.mkhc
Zpz_sc01703.1.g00090.1.sm.mkhc Zpz_sc01703.1.g00110.1.am.mk Zpz_sc01703.1.g00120.1.sm.mk Zpz_sc01703.1.g00130.1.sm.mk Zpz_sc01705.1.g00030.1.sm.mk Zpz_sc01706.1.g00150.1.sm.mk Zpz_sc01707.1.g00130.1.am.mk Zpz_sc01708.1.g00030.1.am.mk Zpz_sc01708.1.g00040.1.am.mk Zpz_sc01708.1.g00050.1.am.mk Zpz_sc01708.1.g00060.1.sm.mk Zpz_sc01709.1.g00010.1.sm.mkhc Zpz_sc01709.1.g00040.1.am.mk Zpz_sc01710.1.g00040.1.sm.mk Zpz_sc01710.1.g00050.1.sm.mk Zpz_sc01710.1.g00100.1.am.mk Zpz_sc01710.1.g00110.1.sm.mkhc Zpz_sc01710.1.g00140.1.sm.mkhc Zpz_sc01711.1.g00010.1.sm.mkhc Zpz_sc01711.1.g00040.1.am.mk Zpz_sc01711.1.g00060.1.sm.mkhc Zpz_sc01711.1.g00070.1.sm.mk Zpz_sc01711.1.g00090.1.am.mk Zpz_sc01712.1.g00080.1.sm.mkhc Zpz_sc01713.1.g00020.1.am.mkhc
Zpz_sc01713.1.g00070.1.sm.mk Zpz_sc01713.1.g00090.1.am.mk Zpz_sc01713.1.g00100.1.am.mk Zpz_sc01714.1.g00030.1.sm.mk Zpz_sc01714.1.g00110.1.sm.mkhc Zpz_sc01714.1.g00120.1.am.mk Zpz_sc01715.1.g00030.1.sm.mkhc Zpz_sc01717.1.g00030.1.sm.mkhc Zpz_sc01717.1.g00080.1.sm.mkhc Zpz_sc01718.1.g00040.1.sm.mkhc Zpz_sc01720.1.g00020.1.am.mkhc Zpz_sc01720.1.g00050.1.sm.mk Zpz_sc01720.1.g00140.1.sm.mkhc Zpz_sc01720.1.g00200.1.es.mkhc Zpz_sc01721.1.g00140.1.sm.mkhc Zpz_sc01721.1.g00150.1.am.mk Zpz_sc01721.1.g00170.1.sm.mkhc Zpz_sc01722.1.g00010.1.am.mkhc Zpz_sc01722.1.g00040.1.sm.mkhc Zpz_sc01722.1.g00050.1.am.mkhc Zpz_sc01723.1.g00120.1.sm.mk Zpz_sc01724.1.g00080.1.sm.mkhc Zpz_sc01725.1.g00030.1.am.mk Zpz_sc01727.1.g00080.1.sm.mk Zpz_sc01727.1.g00090.1.am.mk
Zpz_sc01728.1.g00040.1.am.mk Zpz_sc01729.1.g00040.1.sm.mkhc Zpz_sc01729.1.g00060.1.sm.mk Zpz_sc01729.1.g00120.1.sm.mk Zpz_sc01730.1.g00100.1.sm.mk Zpz_sc01732.1.g00070.1.am.mk Zpz_sc01733.1.g00040.1.sm.mk Zpz_sc01733.1.g00110.1.sm.mk Zpz_sc01733.1.g00120.1.sm.mkhc Zpz_sc01733.1.g00190.1.sm.mkhc Zpz_sc01737.1.g00050.1.sm.mkhc Zpz_sc01739.1.g00090.1.am.mkhc Zpz_sc01740.1.g00040.1.sm.mk Zpz_sc01740.1.g00050.1.sm.mk Zpz_sc01742.1.g00050.1.sm.mk Zpz_sc01742.1.g00160.1.am.mk Zpz_sc01742.1.g00170.1.sm.mk Zpz_sc01745.1.g00160.1.sm.mkhc Zpz_sc01746.1.g00050.1.am.mk Zpz_sc01746.1.g00060.1.am.mk Zpz_sc01746.1.g00080.1.sm.mk Zpz_sc01750.1.g00070.1.sm.mkhc Zpz_sc01750.1.g00090.1.am.mk Zpz_sc01751.1.g00010.1.sm.mkhc Zpz_sc01753.1.g00050.1.sm.mkhc
Zpz_sc01759.1.g00010.1.sm.mkhc Zpz_sc01762.1.g00020.1.am.mk Zpz_sc01762.1.g00080.1.sm.mkhc Zpz_sc01762.1.g00110.1.sm.mk Zpz_sc01770.1.g00020.1.sm.mk Zpz_sc01770.1.g00070.1.am.mk Zpz_sc01770.1.g00100.1.sm.mk Zpz_sc01770.1.g00110.1.sm.mkhc Zpz_sc01771.1.g00040.1.sm.mk Zpz_sc01771.1.g00050.1.sm.mkhc Zpz_sc01771.1.g00080.1.sm.mk Zpz_sc01771.1.g00110.1.sm.mkhc Zpz_sc01772.1.g00030.1.sm.mk Zpz_sc01773.1.g00100.1.sm.mk Zpz_sc01773.1.g00110.1.sm.mk Zpz_sc01775.1.g00080.1.am.mkhc Zpz_sc01776.1.g00050.1.sm.mkhc Zpz_sc01779.1.g00100.1.sm.mk Zpz_sc01779.1.g00130.1.sm.mk Zpz_sc01781.1.g00010.1.sm.mk Zpz_sc01782.1.g00050.1.sm.mk Zpz_sc01783.1.g00080.1.sm.mkhc Zpz_sc01783.1.g00090.1.sm.mk Zpz_sc01784.1.g00090.1.sm.mkhc Zpz_sc01785.1.g00120.1.sm.mkhc
Zpz_sc01785.1.g00130.1.sm.mkhc Zpz_sc01789.1.g00050.1.sm.mk Zpz_sc01789.1.g00060.1.sm.mkhc Zpz_sc01789.1.g00090.1.sm.mkhc Zpz_sc01789.1.g00100.1.sm.mkhc Zpz_sc01790.1.g00030.1.am.mk Zpz_sc01790.1.g00040.1.am.mk Zpz_sc01790.1.g00060.1.am.mk Zpz_sc01795.1.g00030.1.am.mk Zpz_sc01795.1.g00050.1.am.mk Zpz_sc01801.1.g00040.1.sm.mkhc Zpz_sc01801.1.g00090.1.am.mkhc Zpz_sc01802.1.g00070.1.am.mkhc Zpz_sc01803.1.g00150.1.sm.mk Zpz_sc01803.1.g00160.1.sm.mkhc Zpz_sc01803.1.g00170.1.am.mk Zpz_sc01805.1.g00040.1.sm.mk Zpz_sc01807.1.g00150.1.sm.mkhc Zpz_sc01808.1.g00040.1.es.mkhc Zpz_sc01808.1.g00070.1.sm.mkhc Zpz_sc01808.1.g00160.1.sm.mkhc Zpz_sc01811.1.g00110.1.sm.mk Zpz_sc01812.1.g00060.1.am.mkhc Zpz_sc01815.1.g00040.1.am.mk Zpz_sc01815.1.g00190.1.am.mk
Zpz_sc01821.1.g00030.1.sm.mkhc Zpz_sc01821.1.g00140.1.sm.mkhc Zpz_sc01822.1.g00080.1.sm.mkhc Zpz_sc01823.1.g00040.1.sm.mkhc Zpz_sc01825.1.g00080.1.sm.mk Zpz_sc01825.1.g00090.1.sm.mkhc Zpz_sc01826.1.g00010.1.sm.mkhc Zpz_sc01826.1.g00060.1.sm.mkhc Zpz_sc01827.1.g00060.1.am.mkhc Zpz_sc01827.1.g00100.1.am.mk Zpz_sc01827.1.g00130.1.sm.mk Zpz_sc01828.1.g00060.1.sm.mkhc Zpz_sc01828.1.g00080.1.am.mk Zpz_sc01828.1.g00100.1.sm.mk Zpz_sc01829.1.g00070.1.sm.mkhc Zpz_sc01831.1.g00010.1.am.mk Zpz_sc01833.1.g00030.1.am.mk Zpz_sc01838.1.g00040.1.am.mk Zpz_sc01840.1.g00040.1.sm.mkhc Zpz_sc01841.1.g00060.1.sm.mkhc Zpz_sc01842.1.g00040.1.sm.mkhc Zpz_sc01844.1.g00020.1.am.mk Zpz_sc01844.1.g00030.1.am.mk Zpz_sc01845.1.g00050.1.am.mk Zpz_sc01846.1.g00030.1.am.mk
Zpz_sc01846.1.g00150.1.am.mkhc Zpz_sc01846.1.g00160.1.am.mk Zpz_sc01852.1.g00050.1.am.mkhc Zpz_sc01852.1.g00070.1.am.mk Zpz_sc01852.1.g00080.1.sm.mkhc Zpz_sc01855.1.g00030.1.sm.mk Zpz_sc01855.1.g00040.1.am.mk Zpz_sc01856.1.g00040.1.sm.mkhc Zpz_sc01859.1.g00080.1.sm.mk Zpz_sc01860.1.g00020.1.sm.mkhc Zpz_sc01860.1.g00090.1.es.mkhc Zpz_sc01860.1.g00100.1.sm.mkhc Zpz_sc01860.1.g00130.1.am.mk Zpz_sc01860.1.g00140.1.am.mk Zpz_sc01861.1.g00040.1.am.mk Zpz_sc01862.1.g00030.1.sm.mk Zpz_sc01862.1.g00050.1.sm.mkhc Zpz_sc01862.1.g00070.1.sm.mkhc Zpz_sc01862.1.g00170.1.am.mkhc Zpz_sc01866.1.g00010.1.sm.mkhc Zpz_sc01866.1.g00130.1.sm.mkhc Zpz_sc01870.1.g00040.1.sm.mkhc Zpz_sc01870.1.g00050.1.am.mk Zpz_sc01871.1.g00050.1.sm.mkhc Zpz_sc01871.1.g00110.1.sm.mkhc
Zpz_sc01871.1.g00120.1.sm.mkhc Zpz_sc01871.1.g00140.1.am.mk Zpz_sc01871.1.g00160.1.sm.mkhc Zpz_sc01879.1.g00130.1.sm.mk Zpz_sc01879.1.g00140.1.sm.mkhc Zpz_sc01879.1.g00180.1.sm.mkhc Zpz_sc01879.1.g00190.1.sm.mkhc Zpz_sc01879.1.g00210.1.sm.mk Zpz_sc01882.1.g00050.1.am.mkhc Zpz_sc01882.1.g00080.1.sm.mkhc Zpz_sc01882.1.g00090.1.am.mkhc Zpz_sc01882.1.g00100.1.sm.mkhc Zpz_sc01882.1.g00110.1.sm.mkhc Zpz_sc01882.1.g00130.1.sm.mkhc Zpz_sc01884.1.g00160.1.am.mk Zpz_sc01885.1.g00040.1.sm.mkhc Zpz_sc01885.1.g00140.1.sm.mkhc Zpz_sc01892.1.g00030.1.sm.mk Zpz_sc01893.1.g00140.1.am.mk Zpz_sc01894.1.g00020.1.sm.mk Zpz_sc01894.1.g00170.1.sm.mkhc Zpz_sc01897.1.g00050.1.sm.mk Zpz_sc01901.1.g00110.1.sm.mkhc Zpz_sc01902.1.g00010.1.am.mk Zpz_sc01902.1.g00050.1.sm.mkhc
Zpz_sc01906.1.g00070.1.am.mk Zpz_sc01907.1.g00010.1.sm.mkhc Zpz_sc01912.1.g00020.1.sm.mk Zpz_sc01912.1.g00060.1.sm.mkhc Zpz_sc01913.1.g00110.1.sm.mkhc Zpz_sc01913.1.g00120.1.am.mk Zpz_sc01914.1.g00030.1.sm.mkhc Zpz_sc01915.1.g00010.1.sm.mkhc Zpz_sc01915.1.g00090.1.sm.mkhc Zpz_sc01916.1.g00060.1.sm.mkhc Zpz_sc01916.1.g00090.1.sm.mk Zpz_sc01916.1.g00100.1.sm.mkhc Zpz_sc01916.1.g00110.1.sm.mk Zpz_sc01918.1.g00030.1.sm.mkhc Zpz_sc01919.1.g00010.1.sm.mkhc Zpz_sc01919.1.g00090.1.am.mk Zpz_sc01919.1.g00180.1.sm.mk Zpz_sc01919.1.g00220.1.am.mk Zpz_sc01921.1.g00080.1.sm.mkhc Zpz_sc01922.1.g00020.1.sm.mk Zpz_sc01925.1.g00080.1.sm.mkhc Zpz_sc01927.1.g00100.1.sm.mk Zpz_sc01928.1.g00010.1.sm.mk Zpz_sc01928.1.g00040.1.sm.mkhc Zpz_sc01932.1.g00100.1.sm.mkhc
Zpz_sc01935.1.g00020.1.am.mk Zpz_sc01935.1.g00040.1.sm.mk Zpz_sc01937.1.g00060.1.sm.mk Zpz_sc01937.1.g00090.1.sm.mk Zpz_sc01937.1.g00150.1.sm.mkhc Zpz_sc01938.1.g00120.1.am.mk Zpz_sc01941.1.g00050.1.am.mk Zpz_sc01944.1.g00030.1.sm.mkhc Zpz_sc01944.1.g00040.1.sm.mk Zpz_sc01944.1.g00050.1.sm.mkhc Zpz_sc01945.1.g00010.1.am.mk Zpz_sc01945.1.g00020.1.sm.mkhc Zpz_sc01947.1.g00060.1.sm.mkhc Zpz_sc01948.1.g00010.1.sm.mk Zpz_sc01951.1.g00040.1.sm.mkhc Zpz_sc01952.1.g00070.1.sm.mkhc Zpz_sc01954.1.g00090.1.sm.mkhc Zpz_sc01955.1.g00010.1.am.mk Zpz_sc01955.1.g00020.1.am.mk Zpz_sc01957.1.g00030.1.sm.mkhc Zpz_sc01957.1.g00100.1.sm.mkhc Zpz_sc01962.1.g00030.1.am.mkhc Zpz_sc01962.1.g00080.1.sm.mk Zpz_sc01963.1.g00030.1.sm.mk Zpz_sc01963.1.g00150.1.sm.mkhc
Zpz_sc01963.1.g00160.1.sm.mkhc Zpz_sc01964.1.g00010.1.sm.mkhc Zpz_sc01964.1.g00020.1.am.mk Zpz_sc01964.1.g00050.1.am.mk Zpz_sc01966.1.g00110.1.am.mk Zpz_sc01970.1.g00030.1.am.mkhc Zpz_sc01970.1.g00100.1.am.mk Zpz_sc01970.1.g00110.1.am.mk Zpz_sc01972.1.g00080.1.sm.mk Zpz_sc01972.1.g00090.1.am.mk Zpz_sc01976.1.g00020.1.am.mkhc Zpz_sc01976.1.g00040.1.sm.mkhc Zpz_sc01977.1.g00010.1.am.mk Zpz_sc01982.1.g00050.1.sm.mkhc Zpz_sc01982.1.g00060.1.am.mk Zpz_sc01982.1.g00100.1.am.mk Zpz_sc01986.1.g00020.1.sm.mk Zpz_sc01986.1.g00030.1.sm.mkhc Zpz_sc01986.1.g00070.1.am.mk Zpz_sc01987.1.g00080.1.sm.mk Zpz_sc01987.1.g00090.1.sm.mkhc Zpz_sc01988.1.g00050.1.sm.mkhc Zpz_sc01988.1.g00130.1.sm.mkhc Zpz_sc01988.1.g00140.1.am.mk Zpz_sc01990.1.g00020.1.am.mk
Zpz_sc01990.1.g00050.1.sm.mkhc Zpz_sc01990.1.g00110.1.sm.mkhc Zpz_sc01993.1.g00050.1.sm.mkhc Zpz_sc01994.1.g00060.1.sm.mk Zpz_sc01996.1.g00130.1.am.mk Zpz_sc01996.1.g00140.1.am.mk Zpz_sc02003.1.g00070.1.am.mkhc Zpz_sc02003.1.g00120.1.sm.mkhc Zpz_sc02006.1.g00140.1.am.mk Zpz_sc02007.1.g00040.1.sm.mkhc Zpz_sc02009.1.g00040.1.am.mk Zpz_sc02009.1.g00140.1.sm.mk Zpz_sc02009.1.g00160.1.am.mkhc Zpz_sc02012.1.g00020.1.sm.mkhc Zpz_sc02012.1.g00070.1.sm.mkhc Zpz_sc02012.1.g00110.1.sm.mkhc Zpz_sc02012.1.g00150.1.sm.mk Zpz_sc02013.1.g00070.1.am.mk Zpz_sc02013.1.g00080.1.sm.mk Zpz_sc02013.1.g00140.1.es.mkhc Zpz_sc02013.1.g00190.1.sm.mkhc Zpz_sc02014.1.g00070.1.sm.mk Zpz_sc02016.1.g00130.1.sm.mkhc Zpz_sc02016.1.g00180.1.sm.mkhc Zpz_sc02016.1.g00190.1.sm.mk
Zpz_sc02018.1.g00030.1.am.mk Zpz_sc02020.1.g00010.1.sm.mkhc Zpz_sc02021.1.g00050.1.sm.mkhc Zpz_sc02021.1.g00080.1.am.mk Zpz_sc02021.1.g00100.1.es.mkhc Zpz_sc02024.1.g00030.1.am.mk Zpz_sc02025.1.g00030.1.am.mk Zpz_sc02028.1.g00050.1.am.mkhc Zpz_sc02035.1.g00060.1.sm.mkhc Zpz_sc02036.1.g00050.1.es.mkhc Zpz_sc02036.1.g00070.1.sm.mkhc Zpz_sc02036.1.g00120.1.sm.mk Zpz_sc02037.1.g00010.1.sm.mk Zpz_sc02037.1.g00090.1.sm.mk Zpz_sc02040.1.g00070.1.sm.mkhc Zpz_sc02044.1.g00110.1.sm.mk Zpz_sc02047.1.g00030.1.sm.mkhc Zpz_sc02047.1.g00050.1.am.mkhc Zpz_sc02051.1.g00020.1.am.mkhc Zpz_sc02051.1.g00050.1.sm.mkhc Zpz_sc02054.1.g00050.1.sm.mk Zpz_sc02054.1.g00060.1.am.mk Zpz_sc02054.1.g00100.1.sm.mk Zpz_sc02057.1.g00040.1.sm.mk Zpz_sc02057.1.g00050.1.sm.mk
Zpz_sc02057.1.g00090.1.sm.mkhc Zpz_sc02060.1.g00030.1.sm.mk Zpz_sc02060.1.g00060.1.sm.mkhc Zpz_sc02062.1.g00030.1.am.mk Zpz_sc02065.1.g00010.1.am.mk Zpz_sc02066.1.g00060.1.sm.mk Zpz_sc02066.1.g00070.1.sm.mkhc Zpz_sc02067.1.g00080.1.sm.mkhc Zpz_sc02071.1.g00080.1.am.mkhc Zpz_sc02072.1.g00100.1.sm.mkhc Zpz_sc02075.1.g00170.1.sm.mkhc Zpz_sc02075.1.g00180.1.sm.mk Zpz_sc02078.1.g00060.1.sm.mk Zpz_sc02080.1.g00050.1.am.mk Zpz_sc02080.1.g00070.1.am.mk Zpz_sc02083.1.g00040.1.sm.mk Zpz_sc02083.1.g00080.1.sm.mkhc Zpz_sc02084.1.g00040.1.sm.mkhc Zpz_sc02084.1.g00050.1.am.mk Zpz_sc02088.1.g00100.1.sm.mkhc Zpz_sc02089.1.g00080.1.sm.mkhc Zpz_sc02090.1.g00030.1.sm.mkhc Zpz_sc02090.1.g00040.1.sm.mkhc Zpz_sc02091.1.g00010.1.sm.mkhc Zpz_sc02091.1.g00020.1.am.mk
Zpz_sc02092.1.g00160.1.am.mk Zpz_sc02094.1.g00130.1.sm.mkhc Zpz_sc02095.1.g00020.1.am.mk Zpz_sc02095.1.g00140.1.sm.mkhc Zpz_sc02095.1.g00160.1.am.mk Zpz_sc02098.1.g00020.1.sm.mkhc Zpz_sc02098.1.g00050.1.am.mkhc Zpz_sc02100.1.g00060.1.am.mk Zpz_sc02102.1.g00060.1.sm.mkhc Zpz_sc02102.1.g00070.1.sm.mkhc Zpz_sc02102.1.g00100.1.sm.mkhc Zpz_sc02102.1.g00130.1.sm.mk Zpz_sc02102.1.g00140.1.am.mk Zpz_sc02106.1.g00120.1.sm.mkhc Zpz_sc02108.1.g00020.1.sm.mkhc Zpz_sc02109.1.g00080.1.sm.mkhc Zpz_sc02109.1.g00120.1.sm.mk Zpz_sc02111.1.g00100.1.am.mk Zpz_sc02112.1.g00150.1.sm.mkhc Zpz_sc02114.1.g00090.1.am.mkhc Zpz_sc02116.1.g00080.1.sm.mkhc Zpz_sc02116.1.g00090.1.sm.mk Zpz_sc02117.1.g00110.1.am.mk Zpz_sc02117.1.g00120.1.sm.mk Zpz_sc02117.1.g00170.1.am.mk
Zpz_sc02118.1.g00020.1.am.mkhc Zpz_sc02118.1.g00090.1.sm.mkhc Zpz_sc02118.1.g00160.1.am.mk Zpz_sc02118.1.g00180.1.am.mk Zpz_sc02124.1.g00080.1.sm.mk Zpz_sc02124.1.g00120.1.am.mkhc Zpz_sc02125.1.g00010.1.sm.mk Zpz_sc02125.1.g00020.1.am.mk Zpz_sc02127.1.g00050.1.am.mk Zpz_sc02131.1.g00120.1.sm.mk Zpz_sc02133.1.g00100.1.sm.mkhc Zpz_sc02137.1.g00040.1.sm.mkhc Zpz_sc02138.1.g00040.1.sm.mkhc Zpz_sc02138.1.g00050.1.am.mk Zpz_sc02139.1.g00010.1.am.mk Zpz_sc02144.1.g00150.1.am.mk Zpz_sc02144.1.g00160.1.am.mk Zpz_sc02144.1.g00170.1.sm.mkhc Zpz_sc02153.1.g00020.1.sm.mk Zpz_sc02153.1.g00140.1.sm.mkhc Zpz_sc02153.1.g00150.1.am.mk Zpz_sc02155.1.g00020.1.sm.mkhc Zpz_sc02155.1.g00160.1.sm.mk Zpz_sc02157.1.g00040.1.sm.mkhc Zpz_sc02159.1.g00050.1.sm.mkhc
Zpz_sc02159.1.g00110.1.sm.mk Zpz_sc02159.1.g00140.1.am.mk Zpz_sc02161.1.g00020.1.am.mk Zpz_sc02168.1.g00090.1.sm.mkhc Zpz_sc02171.1.g00070.1.sm.mk Zpz_sc02171.1.g00080.1.sm.mk Zpz_sc02171.1.g00090.1.sm.mk Zpz_sc02181.1.g00070.1.am.mk Zpz_sc02182.1.g00010.1.sm.mkhc Zpz_sc02185.1.g00100.1.sm.mkhc Zpz_sc02186.1.g00040.1.sm.mkhc Zpz_sc02189.1.g00040.1.sm.mkhc Zpz_sc02189.1.g00070.1.sm.mkhc Zpz_sc02189.1.g00090.1.am.mk Zpz_sc02190.1.g00040.1.sm.mkhc Zpz_sc02190.1.g00120.1.sm.mkhc Zpz_sc02190.1.g00130.1.sm.mkhc Zpz_sc02197.1.g00010.1.am.mk Zpz_sc02197.1.g00080.1.sm.mk Zpz_sc02198.1.g00050.1.am.mk Zpz_sc02198.1.g00070.1.am.mk Zpz_sc02201.1.g00050.1.sm.mk Zpz_sc02202.1.g00040.1.sm.mkhc Zpz_sc02204.1.g00110.1.sm.mkhc Zpz_sc02206.1.g00080.1.am.mk
Zpz_sc02207.1.g00040.1.sm.mkhc Zpz_sc02207.1.g00070.1.am.mk Zpz_sc02209.1.g00070.1.sm.mkhc Zpz_sc02210.1.g00060.1.sm.mk Zpz_sc02210.1.g00070.1.sm.mkhc Zpz_sc02210.1.g00090.1.sm.mkhc Zpz_sc02213.1.g00040.1.sm.mk Zpz_sc02218.1.g00080.1.am.mkhc Zpz_sc02218.1.g00100.1.sm.mkhc Zpz_sc02218.1.g00120.1.sm.mk Zpz_sc02219.1.g00030.1.sm.mkhc Zpz_sc02219.1.g00040.1.sm.mkhc Zpz_sc02223.1.g00060.1.sm.mk Zpz_sc02227.1.g00020.1.sm.mkhc Zpz_sc02227.1.g00030.1.sm.mkhc Zpz_sc02227.1.g00120.1.am.mk Zpz_sc02228.1.g00090.1.am.mk Zpz_sc02229.1.g00070.1.sm.mk Zpz_sc02229.1.g00100.1.am.mk Zpz_sc02234.1.g00030.1.sm.mkhc Zpz_sc02235.1.g00020.1.am.mk Zpz_sc02235.1.g00030.1.sm.mkhc Zpz_sc02235.1.g00040.1.am.mk Zpz_sc02237.1.g00040.1.sm.mkhc Zpz_sc02239.1.g00040.1.am.mk
Zpz_sc02239.1.g00050.1.am.mk Zpz_sc02239.1.g00060.1.am.mkhc Zpz_sc02240.1.g00010.1.sm.mk Zpz_sc02243.1.g00090.1.am.mk Zpz_sc02243.1.g00140.1.sm.mkhc Zpz_sc02245.1.g00010.1.sm.mkhc Zpz_sc02245.1.g00090.1.am.mk Zpz_sc02245.1.g00100.1.sm.mkhc Zpz_sc02247.1.g00030.1.am.mk Zpz_sc02248.1.g00020.1.sm.mkhc Zpz_sc02250.1.g00010.1.sm.mkhc Zpz_sc02250.1.g00030.1.sm.mkhc Zpz_sc02250.1.g00110.1.sm.mk Zpz_sc02256.1.g00140.1.sm.mkhc Zpz_sc02258.1.g00010.1.am.mk Zpz_sc02258.1.g00090.1.am.mk Zpz_sc02259.1.g00130.1.am.mk Zpz_sc02262.1.g00040.1.sm.mkhc Zpz_sc02268.1.g00040.1.am.mk Zpz_sc02268.1.g00050.1.am.mk Zpz_sc02269.1.g00080.1.am.mk Zpz_sc02275.1.g00090.1.sm.mkhc Zpz_sc02275.1.g00120.1.sm.mk Zpz_sc02276.1.g00040.1.sm.mk Zpz_sc02278.1.g00030.1.am.mkhc
Zpz_sc02278.1.g00040.1.sm.mkhc Zpz_sc02278.1.g00050.1.sm.mk Zpz_sc02281.1.g00020.1.sm.mk Zpz_sc02281.1.g00080.1.sm.mk Zpz_sc02281.1.g00090.1.sm.mkhc Zpz_sc02282.1.g00010.1.sm.mkhc Zpz_sc02285.1.g00030.1.sm.mkhc Zpz_sc02291.1.g00100.1.sm.mkhc Zpz_sc02293.1.g00030.1.am.mk Zpz_sc02300.1.g00080.1.sm.mkhc Zpz_sc02301.1.g00030.1.sm.mk Zpz_sc02304.1.g00050.1.sm.mk Zpz_sc02306.1.g00080.1.sm.mkhc Zpz_sc02307.1.g00110.1.sm.mk Zpz_sc02307.1.g00120.1.am.mkhc Zpz_sc02310.1.g00010.1.sm.mkhc Zpz_sc02310.1.g00040.1.sm.mk Zpz_sc02312.1.g00100.1.am.mk Zpz_sc02314.1.g00020.1.sm.mkhc Zpz_sc02316.1.g00110.1.am.mk Zpz_sc02317.1.g00010.1.sm.mkhc Zpz_sc02317.1.g00070.1.sm.mkhc Zpz_sc02317.1.g00140.1.am.mk Zpz_sc02321.1.g00030.1.am.mkhc Zpz_sc02323.1.g00020.1.am.mk
Zpz_sc02323.1.g00030.1.am.mk Zpz_sc02324.1.g00070.1.am.mk Zpz_sc02329.1.g00030.1.am.mk Zpz_sc02334.1.g00020.1.sm.mkhc Zpz_sc02336.1.g00110.1.am.mk Zpz_sc02339.1.g00070.1.sm.mkhc Zpz_sc02339.1.g00110.1.sm.mkhc Zpz_sc02342.1.g00020.1.sm.mkhc Zpz_sc02344.1.g00040.1.sm.mkhc Zpz_sc02344.1.g00080.1.sm.mkhc Zpz_sc02346.1.g00120.1.sm.mkhc Zpz_sc02347.1.g00020.1.am.mkhc Zpz_sc02349.1.g00080.1.sm.mkhc Zpz_sc02349.1.g00140.1.sm.mk Zpz_sc02353.1.g00060.1.sm.mkhc Zpz_sc02353.1.g00080.1.sm.mk Zpz_sc02354.1.g00010.1.am.mk Zpz_sc02356.1.g00010.1.sm.mk Zpz_sc02356.1.g00020.1.am.mk Zpz_sc02356.1.g00080.1.sm.mk Zpz_sc02357.1.g00030.1.sm.mk Zpz_sc02359.1.g00090.1.am.mk Zpz_sc02359.1.g00100.1.sm.mkhc Zpz_sc02361.1.g00050.1.sm.mk Zpz_sc02361.1.g00060.1.am.mkhc
Zpz_sc02361.1.g00080.1.sm.mk Zpz_sc02361.1.g00090.1.sm.mkhc Zpz_sc02363.1.g00090.1.am.mk Zpz_sc02364.1.g00020.1.sm.mk Zpz_sc02364.1.g00030.1.am.mk Zpz_sc02364.1.g00080.1.am.mk Zpz_sc02366.1.g00070.1.sm.mk Zpz_sc02366.1.g00110.1.sm.mkhc Zpz_sc02368.1.g00130.1.am.mk Zpz_sc02369.1.g00050.1.am.mkhc Zpz_sc02369.1.g00070.1.sm.mkhc Zpz_sc02372.1.g00020.1.am.mk Zpz_sc02372.1.g00030.1.sm.mk Zpz_sc02372.1.g00080.1.sm.mk Zpz_sc02373.1.g00050.1.sm.mkhc Zpz_sc02373.1.g00100.1.sm.mkhc Zpz_sc02375.1.g00040.1.sm.mkhc Zpz_sc02378.1.g00040.1.am.mk Zpz_sc02378.1.g00050.1.am.mk Zpz_sc02378.1.g00100.1.am.mk Zpz_sc02379.1.g00010.1.sm.mkhc Zpz_sc02379.1.g00060.1.am.mk Zpz_sc02383.1.g00020.1.am.mk Zpz_sc02383.1.g00030.1.am.mk Zpz_sc02386.1.g00010.1.sm.mkhc
Zpz_sc02386.1.g00020.1.sm.mkhc Zpz_sc02388.1.g00090.1.sm.mk Zpz_sc02389.1.g00090.1.sm.mkhc Zpz_sc02391.1.g00100.1.sm.mkhc Zpz_sc02391.1.g00110.1.sm.mk Zpz_sc02393.1.g00070.1.sm.mkhc Zpz_sc02394.1.g00030.1.am.mkhc Zpz_sc02395.1.g00030.1.am.mkhc Zpz_sc02395.1.g00060.1.am.mk Zpz_sc02395.1.g00100.1.sm.mkhc Zpz_sc02398.1.g00010.1.am.mk Zpz_sc02399.1.g00100.1.sm.mk Zpz_sc02400.1.g00140.1.am.mk Zpz_sc02405.1.g00130.1.sm.mk Zpz_sc02405.1.g00150.1.sm.mk Zpz_sc02409.1.g00060.1.am.mk Zpz_sc02409.1.g00140.1.am.mk Zpz_sc02412.1.g00010.1.am.mk Zpz_sc02412.1.g00020.1.am.mk Zpz_sc02414.1.g00150.1.sm.mkhc Zpz_sc02416.1.g00020.1.sm.mkhc Zpz_sc02416.1.g00070.1.am.mkhc Zpz_sc02416.1.g00120.1.am.mk Zpz_sc02416.1.g00130.1.sm.mk Zpz_sc02416.1.g00160.1.sm.mkhc
Zpz_sc02417.1.g00050.1.sm.mk Zpz_sc02419.1.g00080.1.am.mkhc Zpz_sc02421.1.g00030.1.sm.mk Zpz_sc02421.1.g00040.1.sm.mk Zpz_sc02421.1.g00070.1.am.mk Zpz_sc02430.1.g00020.1.sm.mkhc Zpz_sc02434.1.g00030.1.am.mk Zpz_sc02438.1.g00070.1.am.mkhc Zpz_sc02438.1.g00080.1.am.mk Zpz_sc02440.1.g00060.1.am.mkhc Zpz_sc02442.1.g00150.1.am.mk Zpz_sc02443.1.g00010.1.am.mk Zpz_sc02445.1.g00010.1.sm.mk Zpz_sc02446.1.g00080.1.sm.mkhc Zpz_sc02446.1.g00090.1.am.mk Zpz_sc02446.1.g00100.1.sm.mk Zpz_sc02446.1.g00110.1.am.mk Zpz_sc02447.1.g00100.1.sm.mk Zpz_sc02448.1.g00120.1.am.mk Zpz_sc02451.1.g00090.1.sm.mkhc Zpz_sc02452.1.g00020.1.sm.mkhc Zpz_sc02452.1.g00040.1.sm.mkhc Zpz_sc02452.1.g00080.1.sm.mkhc Zpz_sc02454.1.g00080.1.sm.mkhc Zpz_sc02454.1.g00100.1.am.mk
Zpz_sc02456.1.g00030.1.sm.mkhc Zpz_sc02457.1.g00080.1.am.mk Zpz_sc02457.1.g00090.1.am.mk Zpz_sc02458.1.g00040.1.sm.mkhc Zpz_sc02458.1.g00070.1.sm.mk Zpz_sc02458.1.g00090.1.am.mkhc Zpz_sc02460.1.g00010.1.am.mk Zpz_sc02463.1.g00080.1.am.mk Zpz_sc02463.1.g00140.1.sm.mk Zpz_sc02463.1.g00150.1.sm.mkhc Zpz_sc02465.1.g00010.1.am.mk Zpz_sc02465.1.g00020.1.sm.mkhc Zpz_sc02465.1.g00080.1.sm.mkhc Zpz_sc02465.1.g00110.1.sm.mk Zpz_sc02466.1.g00050.1.sm.mkhc Zpz_sc02469.1.g00020.1.am.mkhc Zpz_sc02470.1.g00030.1.sm.mkhc Zpz_sc02470.1.g00060.1.am.mkhc Zpz_sc02471.1.g00020.1.es.mkhc Zpz_sc02471.1.g00040.1.am.mk Zpz_sc02473.1.g00010.1.sm.mkhc Zpz_sc02473.1.g00060.1.am.mk Zpz_sc02475.1.g00040.1.am.mk Zpz_sc02477.1.g00090.1.am.mk Zpz_sc02479.1.g00050.1.am.mkhc
Zpz_sc02481.1.g00080.1.sm.mk Zpz_sc02482.1.g00040.1.am.mk Zpz_sc02482.1.g00050.1.sm.mkhc Zpz_sc02483.1.g00010.1.am.mk Zpz_sc02487.1.g00010.1.am.mk Zpz_sc02487.1.g00110.1.sm.mkhc Zpz_sc02489.1.g00080.1.am.mk Zpz_sc02493.1.g00060.1.sm.mk Zpz_sc02493.1.g00070.1.am.mk Zpz_sc02493.1.g00120.1.sm.mkhc Zpz_sc02495.1.g00070.1.sm.mk Zpz_sc02496.1.g00040.1.sm.mkhc Zpz_sc02496.1.g00090.1.am.mk Zpz_sc02497.1.g00100.1.am.mk Zpz_sc02498.1.g00020.1.am.mk Zpz_sc02498.1.g00110.1.sm.mk Zpz_sc02498.1.g00140.1.am.mk Zpz_sc02505.1.g00040.1.am.mkhc Zpz_sc02505.1.g00090.1.sm.mkhc Zpz_sc02508.1.g00080.1.sm.mk Zpz_sc02508.1.g00110.1.am.mk Zpz_sc02508.1.g00120.1.am.mk Zpz_sc02508.1.g00130.1.am.mkhc Zpz_sc02509.1.g00130.1.am.mk Zpz_sc02513.1.g00050.1.sm.mk
Zpz_sc02518.1.g00050.1.am.mk Zpz_sc02518.1.g00060.1.sm.mk Zpz_sc02522.1.g00040.1.sm.mkhc Zpz_sc02528.1.g00030.1.sm.mkhc Zpz_sc02528.1.g00100.1.sm.mkhc Zpz_sc02529.1.g00030.1.am.mk Zpz_sc02535.1.g00060.1.sm.mk Zpz_sc02537.1.g00010.1.sm.mk Zpz_sc02547.1.g00020.1.sm.mkhc Zpz_sc02549.1.g00020.1.sm.mkhc Zpz_sc02550.1.g00010.1.sm.mkhc Zpz_sc02550.1.g00020.1.sm.mkhc Zpz_sc02550.1.g00030.1.am.mk Zpz_sc02551.1.g00040.1.am.mk Zpz_sc02558.1.g00050.1.sm.mkhc Zpz_sc02559.1.g00020.1.sm.mk Zpz_sc02560.1.g00040.1.sm.mkhc Zpz_sc02562.1.g00020.1.sm.mk Zpz_sc02562.1.g00030.1.sm.mkhc Zpz_sc02562.1.g00060.1.sm.mk Zpz_sc02563.1.g00050.1.sm.mk Zpz_sc02567.1.g00030.1.sm.mkhc Zpz_sc02569.1.g00010.1.am.mk Zpz_sc02569.1.g00020.1.am.mk Zpz_sc02569.1.g00040.1.am.mk
Zpz_sc02569.1.g00050.1.sm.mkhc Zpz_sc02573.1.g00010.1.am.mk Zpz_sc02573.1.g00020.1.am.mk Zpz_sc02573.1.g00030.1.sm.mk Zpz_sc02576.1.g00140.1.am.mk Zpz_sc02577.1.g00030.1.sm.mkhc Zpz_sc02581.1.g00090.1.am.mk Zpz_sc02583.1.g00060.1.sm.mkhc Zpz_sc02584.1.g00070.1.sm.mkhc Zpz_sc02587.1.g00090.1.sm.mk Zpz_sc02588.1.g00030.1.am.mk Zpz_sc02588.1.g00040.1.sm.mk Zpz_sc02590.1.g00030.1.sm.mkhc Zpz_sc02592.1.g00020.1.am.mkhc Zpz_sc02593.1.g00120.1.am.mk Zpz_sc02594.1.g00090.1.sm.mkhc Zpz_sc02600.1.g00080.1.sm.mkhc Zpz_sc02606.1.g00030.1.am.mkhc Zpz_sc02606.1.g00040.1.am.mk Zpz_sc02606.1.g00070.1.sm.mkhc Zpz_sc02609.1.g00060.1.sm.mkhc Zpz_sc02610.1.g00110.1.sm.mkhc Zpz_sc02611.1.g00010.1.am.mk Zpz_sc02611.1.g00100.1.am.mk Zpz_sc02612.1.g00090.1.am.mk
Zpz_sc02613.1.g00020.1.am.mk Zpz_sc02614.1.g00030.1.am.mkhc Zpz_sc02617.1.g00050.1.sm.mk Zpz_sc02620.1.g00010.1.sm.mk Zpz_sc02621.1.g00110.1.am.mk Zpz_sc02623.1.g00030.1.sm.mkhc Zpz_sc02625.1.g00010.1.sm.mkhc Zpz_sc02627.1.g00110.1.sm.mkhc Zpz_sc02627.1.g00120.1.am.mkhc Zpz_sc02628.1.g00020.1.sm.mk Zpz_sc02629.1.g00070.1.sm.mkhc Zpz_sc02633.1.g00040.1.sm.mkhc Zpz_sc02633.1.g00050.1.sm.mk Zpz_sc02633.1.g00110.1.sm.mkhc Zpz_sc02636.1.g00080.1.sm.mkhc Zpz_sc02636.1.g00090.1.sm.mk Zpz_sc02643.1.g00030.1.sm.mk Zpz_sc02646.1.g00020.1.am.mk Zpz_sc02646.1.g00030.1.am.mk Zpz_sc02647.1.g00110.1.sm.mkhc Zpz_sc02647.1.g00120.1.sm.mk Zpz_sc02648.1.g00060.1.am.mk Zpz_sc02649.1.g00060.1.am.mkhc Zpz_sc02664.1.g00020.1.sm.mk Zpz_sc02664.1.g00060.1.am.mk
